Thiamine biosynthesis in Methyloradius palustris Zm11

Genome GCF_019703875.1 (Betaproteobacteria); 6 of 11 orthologous groups present.

- ThiC, 4-amino-2-methyl-5-hydroxymethylpyrimidine (HMP) synthase ThiC (COG0422; EC 4.1.99.17): ZMTM_RS12640 (WP_221764182.1, 631 aa)
  5-amino-1-(5-phospho-beta-D-ribosyl)imidazole + S-adenosyl-L-methionine = 4-amino-2-methyl-5-(phosphooxymethyl)pyrimidine + CO + 5'-deoxyadenosine + formate + L-methionine + 3 H(+)
- ThiD, Hydroxymethylpyrimidine/phosphomethylpyrimidine kinase (COG0351; EC 2.7.1.49;EC 2.7.4.7): ZMTM_RS13090 (WP_221764266.1, 278 aa)
  4-amino-5-hydroxymethyl-2-methylpyrimidine + ATP = 4-amino-2-methyl-5-(phosphooxymethyl)pyrimidine + ADP + H(+); 4-amino-2-methyl-5-(phosphooxymethyl)pyrimidine + ATP = 4-amino-2-methyl-5-(diphosphooxymethyl)pyrimidine + ADP
- ThiS, Sulfur carrier protein ThiS (COG2104): ZMTM_RS13120 (WP_221764270.1, 68 aa)
- ThiE, Thiamine monophosphate synthase (COG0352; EC 2.5.1.3): ZMTM_RS10990 (WP_221763886.1, 317 aa), ZMTM_RS13085 (WP_221764265.1, 218 aa)
  (1) 2-[(2R,5Z)-2-carboxy-4-methylthiazol-5(2H)-ylidene]ethyl phosphate + 4-amino-2-methyl-5-(diphosphooxymethyl)pyrimidine + 2 H(+) = thiamine phosphate + CO2 + diphosphate. (2) 2-(2-carboxy-4-methylthiazol-5-yl)ethyl phosphate + 4-amino-2-methyl-5-(diphosphooxymethyl)pyrimidine + 2 H(+) = thiamine phosphate + CO2 + diphosphate. (3) 4-methyl-5-(2-phosphooxyethyl)-thiazole + 4-amino-2-methyl-5-(diphosphooxymethyl)pyrimidine + H(+) = thiamine phosphate + diphosphate
- ThiG, Thiazole synthase ThiGH, ThiG subunit (COG2022; EC 2.8.1.10): ZMTM_RS13125 (WP_221764271.1, 263 aa)
  [ThiS sulfur-carrier protein]-C-terminal-Gly-aminoethanethioate + 2-iminoacetate + 1-deoxy-D-xylulose 5-phosphate = [ThiS sulfur-carrier protein]-C-terminal Gly-Gly + 2-[(2R,5Z)-2-carboxy-4-methylthiazol-5(2H)-ylidene]ethyl phosphate + 2 H2O + H(+)
- ThiL, Thiamine monophosphate kinase (COG0611; EC 2.7.4.16): ZMTM_RS03245 (WP_221764903.1, 322 aa)
  thiamine phosphate + ATP = thiamine diphosphate + ADP
Not found in this genome: ThiI (COG0301), ThiH (COG1060), ThiM (COG2145), ThiN (COG1564), ThiR (COG1992)
